A KEGG organism pathway
Organism: Aspergillus luchuensis (Eukaryotes > Fungi > Ascomycetes > Eurotiomycetes)
Genes are placed on KEGG's reference pathway by orthology. The organism may not use every step.

Reaction sequence 1 (genes listed for only part of it):
1) GTP => Formamidopyrimidine nucleoside triphosphate. GTP + H2O <=> Formamidopyrimidine nucleoside triphosphate (R00428, EC 3.5.4.16). Catalysed by GTP cyclohydrolase IA: GCH1 (AKAW2_40548S), AKAW2_50145S, AKAW2_50202A.
2) Formamidopyrimidine nucleoside triphosphate => 2,5-Diaminopyrimidine nucleoside triphosphate. Formamidopyrimidine nucleoside triphosphate + H2O <=> 2,5-Diaminopyrimidine nucleoside triphosphate + Formate (R05046, EC 3.5.4.16). Catalysed by GTP cyclohydrolase IA: GCH1, AKAW2_50145S, AKAW2_50202A.
3) 2,5-Diaminopyrimidine nucleoside triphosphate <=> 2,5-Diamino-6-(5'-triphosphoryl-3',4'-trihydroxy-2'-oxopentyl)-amino-4-oxopyrimidine (R05048, EC 3.5.4.16). Catalysed by GTP cyclohydrolase IA: GCH1, AKAW2_50145S, AKAW2_50202A.
4) 2,5-Diamino-6-(5'-triphosphoryl-3',4'-trihydroxy-2'-oxopentyl)-amino-4-oxopyrimidine => 7,8-Dihydroneopterin 3'-triphosphate. 7,8-Dihydroneopterin 3'-triphosphate + H2O <=> 2,5-Diamino-6-(5'-triphosphoryl-3',4'-trihydroxy-2'-oxopentyl)-amino-4-oxopyrimidine (R04639, EC 3.5.4.16). Catalysed by GTP cyclohydrolase IA: GCH1, AKAW2_50145S, AKAW2_50202A.
5) 7,8-Dihydroneopterin 3'-triphosphate => Dihydroneopterin phosphate. Reaction R04638. No gene is listed for this step.
6) Dihydroneopterin phosphate => 7,8-Dihydroneopterin. Reaction R04621. No gene is listed for this step.
  Alternative to steps 5-6: 7,8-Dihydroneopterin 3'-triphosphate => 7,8-Dihydroneopterin. 7,8-Dihydroneopterin 3'-triphosphate + 3 H2O <=> 7,8-Dihydroneopterin + 3 Orthophosphate (R04620, EC 3.1.3.1). Catalysed by alkaline phosphatase: AKAW2_11506A; alkaline phosphatase D: AKAW2_40634A.
7) 7,8-Dihydroneopterin => 6-(Hydroxymethyl)-7,8-dihydropterin. Reaction R03504. No gene is listed for this step.
8) 6-(Hydroxymethyl)-7,8-dihydropterin => 6-Hydroxymethyl-7,8-dihydropterin diphosphate. ATP + 6-(Hydroxymethyl)-7,8-dihydropterin <=> AMP + 6-Hydroxymethyl-7,8-dihydropterin diphosphate (R03503, EC 2.7.6.3). Catalysed by 2-amino-4-hydroxy-6-hydroxymethyldihydropteridine diphosphokinase / dihydropteroate synthase: FOL1 (AKAW2_70447S).
9) From the product of step 7: 6-(Hydroxymethyl)-7,8-dihydropterin => Dihydropteroate. 6-(Hydroxymethyl)-7,8-dihydropterin + 4-Aminobenzoate <=> Dihydropteroate + H2O (R03066, EC 2.5.1.15). Catalysed by 2-amino-4-hydroxy-6-hydroxymethyldihydropteridine diphosphokinase / dihydropteroate synthase: FOL1.
10) From the product of step 8: 6-Hydroxymethyl-7,8-dihydropterin diphosphate => Dihydropteroate. 6-Hydroxymethyl-7,8-dihydropterin diphosphate + 4-Aminobenzoate <=> Diphosphate + Dihydropteroate (R03067, EC 2.5.1.15). Catalysed by 2-amino-4-hydroxy-6-hydroxymethyldihydropteridine diphosphokinase / dihydropteroate synthase: FOL1.
11) Dihydropteroate => Dihydrofolate. ATP + Dihydropteroate + L-Glutamate <=> ADP + Orthophosphate + Dihydrofolate (R02237, EC 6.3.2.12, 6.3.2.17). Catalysed by folylpolyglutamate synthase: MET7 (AKAW2_51278S), AKAW2_21367S, AKAW2_30102A; dihydrofolate synthase: FOL3 (AKAW2_51144S).
12) Dihydrofolate <=> Tetrahydrofolate. Tetrahydrofolate + NAD+ <=> Dihydrofolate + NADH + H+ (R00936, EC 1.5.1.3). Catalysed by dihydrofolate reductase: DFR1 (AKAW2_60851S). Alternatively: Tetrahydrofolate + NADP+ <=> Dihydrofolate + NADPH + H+ (R00939, EC 1.5.1.3). Catalysed by dihydrofolate reductase: DFR1.

Reaction sequence 2 (genes listed for only part of it):
1) GTP => (8S)-3',8-Cyclo-7,8-dihydroguanosine 5'-triphosphate. GTP + S-Adenosyl-L-methionine + Reduced acceptor <=> (8S)-3',8-Cyclo-7,8-dihydroguanosine 5'-triphosphate + 5'-Deoxyadenosine + L-Methionine + Acceptor (R09394, EC 4.1.99.22). Catalysed by GTP 3',8-cyclase: AKAW2_40252S.
2) (8S)-3',8-Cyclo-7,8-dihydroguanosine 5'-triphosphate => Precursor Z. Reaction R11372. No gene is listed for this step.
3) Precursor Z => Molybdopterin. Precursor Z + 2 Thiocarboxy-[sulfur-carrier protein] <=> Molybdopterin + 2 Sulfur-carrier protein (R09395, EC 2.8.1.12). Catalysed by molybdopterin synthase catalytic subunit: MOCS2 (AKAW2_11113S).
4) Molybdopterin => Adenylated molybdopterin. ATP + Molybdopterin <=> Diphosphate + Adenylated molybdopterin (R09726, EC 2.7.7.75). Catalysed by gephyrin: AKAW2_60199S.
5) Adenylated molybdopterin => Molybdoenzyme molybdenum cofactor. Adenylated molybdopterin + Molybdate <=> Molybdoenzyme molybdenum cofactor + AMP + H2O (R09735, EC 2.10.1.1). Catalysed by gephyrin: AKAW2_60199S.

Further reactions:
  GTP => 2,5-Diamino-6-(5-phospho-D-ribosylamino)pyrimidin-4(3H)-one. GTP + 4 H2O <=> Formate + 2,5-Diamino-6-(5-phospho-D-ribosylamino)pyrimidin-4(3H)-one + 2 Orthophosphate (R00425, EC 3.5.4.25). Catalysed by GTP cyclohydrolase II: RIB1 (AKAW2_30451A).
  4-(beta-D-Ribofuranosyl)aniline 5'-phosphate + 6-Hydroxymethyl-7,8-dihydropterin diphosphate => N-[(7,8-Dihydropterin-6-yl)methyl]-4-(beta-D-ribofuranosyl)aniline 5'-phosphate. 6-Hydroxymethyl-7,8-dihydropterin diphosphate + 4-(beta-D-Ribofuranosyl)aniline 5'-phosphate <=> N-[(7,8-Dihydropterin-6-yl)methyl]-4-(beta-D-ribofuranosyl)aniline 5'-phosphate + Diphosphate (R10339, EC 2.5.1.105). Catalysed by 7,8-dihydropterin-6-yl-methyl-4-(beta-D-ribofuranosyl)aminobenzene 5'-phosphate synthase: AKAW2_11050A.
  Dihydrofolate <=> Folate. Dihydrofolate + NAD+ <=> Folate + NADH + H+ (R02235, EC 1.5.1.3). Catalysed by dihydrofolate reductase: DFR1.
  Folate => Tetrahydrofolate. Tetrahydrofolate + 2 NAD+ <=> Folate + 2 NADH + 2 H+ (R00937, EC 1.5.1.3). Catalysed by dihydrofolate reductase: DFR1.
  Tetrahydrofolate <=> THF-L-glutamate. ATP + Tetrahydrofolate + L-Glutamate <=> ADP + Orthophosphate + THF-L-glutamate (R00942, EC 6.3.2.17). Catalysed by folylpolyglutamate synthase: MET7, AKAW2_21367S, AKAW2_30102A.
  Folate => Tetrahydrofolate. Tetrahydrofolate + 2 NADP+ <=> Folate + 2 NADPH + 2 H+ (R00940, EC 1.5.1.3). Catalysed by dihydrofolate reductase: DFR1.
  Dihydrofolate <=> Folate. Dihydrofolate + NADP+ <=> Folate + NADPH + H+ (R02236, EC 1.5.1.3). Catalysed by dihydrofolate reductase: DFR1.
  4a-Hydroxytetrahydrobiopterin => Dihydrobiopterin. 4a-Hydroxytetrahydrobiopterin <=> Dihydrobiopterin + H2O (R04734, EC 4.2.1.96). Catalysed by 4a-hydroxytetrahydrobiopterin dehydratase: AKAW2_31505S, AKAW2_50604A, AKAW2_21486A.
  7,8-Dihydrobiopterin => Tetrahydrobiopterin. Tetrahydrobiopterin + NADP+ <=> 7,8-Dihydrobiopterin + NADPH + H+ (R11765, EC 1.5.1.3). Catalysed by dihydrofolate reductase: DFR1.
  Molybdoenzyme molybdenum cofactor => Thio-molybdenum cofactor. Molybdoenzyme molybdenum cofactor + L-Cysteine + Reduced acceptor + H+ <=> Thio-molybdenum cofactor + L-Alanine + H2O + Acceptor (R11583, EC 2.8.1.9). Catalysed by molybdenum cofactor sulfurtransferase: AKAW2_51402S.
  Chorismate => 4-Amino-4-deoxychorismate. Chorismate + L-Glutamine <=> 4-Amino-4-deoxychorismate + L-Glutamate (R01716, EC 2.6.1.85). Catalysed by para-aminobenzoate synthetase: AKAW2_40278S.
  4-Amino-4-deoxychorismate => 4-Aminobenzoate. 4-Amino-4-deoxychorismate <=> 4-Aminobenzoate + Pyruvate (R05553, EC 4.1.3.38). Catalysed by 4-amino-4-deoxychorismate lyase: AKAW2_50850S, AKAW2_50851S.
  THF-polyglutamate <=> THF-polyglutamate. ATP + THF-polyglutamate(n) + L-Glutamate <=> ADP + Orthophosphate + THF-polyglutamate(n+1) (R04241, EC 6.3.2.17). Catalysed by folylpolyglutamate synthase: MET7, AKAW2_21367S, AKAW2_30102A.

The pathway described above: Folate biosynthesis - Aspergillus luchuensis
KEGG pathway aluc00790
Class: Metabolism > Metabolism of cofactors and vitamins
